Selenocompound metabolism - Nasibacterium caprae ZY210820
KEGG pathway ncap00450
Organism: Nasibacterium caprae ZY210820
Genes are placed on KEGG's reference pathway by orthology. The organism may not use every step.
Only part of this genome's gene assignments is listed here.
Class: Metabolism > Metabolism of other amino acids

[Reactions]
L-Selenocystathionine => Selenohomocysteine. L-Selenocystathionine + H2O <=> Selenohomocysteine + Ammonia + Pyruvate (R04941, EC 4.4.1.13). Catalysed by cysteine-S-conjugate beta-lyase: LU301_10285.
